A KEGG organism pathway
Organism: Leclercia sp. W17 (Prokaryotes > Bacteria > Enterobacteria > Leclercia)
The steps and any description are KEGG's general ones. This genome's genes are matched to them by orthology.

[Reactions]
- L-Methionine => S-Adenosyl-L-methionine. Orthophosphate + Diphosphate + S-Adenosyl-L-methionine <=> ATP + L-Methionine + H2O (R00177, EC 2.5.1.6). Catalysed by S-adenosylmethionine synthetase: metK (DVA44_03945).
- cis-beta-D-Glucosyl-2-hydroxycinnamate => cis-2-Hydroxycinnamate. cis-beta-D-Glucosyl-2-hydroxycinnamate + H2O <=> cis-2-Hydroxycinnamate + D-Glucose (R04998, EC 3.2.1.21). Catalysed by beta-glucosidase: DVA44_07560.
- 3-Dehydroshikimate => 3,5-Dehydroshikimate. 3-Dehydroshikimate + NADP+ <=> 3,5-Dehydroshikimate + NADPH + H+ (R12885, EC 1.1.1.25). Catalysed by shikimate dehydrogenase: DVA44_02230.

This pathway is Biosynthesis of various plant secondary metabolites - Leclercia sp. W17.
KEGG pathway lee00999
Class: Metabolism > Biosynthesis of other secondary metabolites
